Alternate Carbon Metabolism in Kushneria marisflavi SW32
Subsystem of EMBL GEMs Kushneria marisflavi SW32, a genome-scale metabolic model of Kushneria marisflavi SW32. It holds 95 reactions and 84 genes.
The model file names no subsystems; reactions are grouped by the subsystem or pathway that their identifiers have in BiGG, VMH, KEGG or MetaCyc, so a group may be only a fragment of its pathway.

- H+ + Nicotinamide adenine dinucleotide - reduced + 2-Dehydro-D-gluconate -> D-Gluconate + Nicotinamide adenine dinucleotide in the cytosol. 2-dehydro-D-gluconate reductase (NADH), encoded by WP_086901315.1.
- 5-Dehydro-D-gluconate + H+ + Nicotinamide adenine dinucleotide phosphate - reduced <-> D-Gluconate + Nicotinamide adenine dinucleotide phosphate in the cytosol. 5-dehydro-D-gluconate reductase (EC 1.1.1.69), encoded by WP_086899907.1.
- ATP + D-Gluconate -> 6-Phospho-D-gluconate + ADP + H+ in the cytosol. Gluconokinase (EC 2.7.1.12), encoded by WP_086899573.1.
- H+ + Nicotinamide adenine dinucleotide phosphate - reduced + 2-Dehydro-D-gluconate -> D-Gluconate + Nicotinamide adenine dinucleotide phosphate in the cytosol. 2-dehydro-D-gluconate reductase (NADPH) (EC 1.1.1.215), encoded by WP_086901315.1.
- H2O + 2-Hydroxyhepta-2-4-dienedioate -> 2,4-Dihydroxyhept-2-enedioate in the cytosol. 2hh24dd hydratase, no gene assigned.
- 2,4-Dihydroxyhept-2-enedioate -> Pyruvate + Succinic semialdehyde in the cytosol. 2,4-dihydroxyhept-2-ene-1,7-dioic acid aldolase (EC 4.1.2.52), encoded by WP_086900338.1.
- 2-Dehydro-3-deoxy-D-galactonate 6-phosphate <-> Glyceraldehyde 3-phosphate + Pyruvate in the cytosol. 2-dehydro-3-deoxy-6-phosphogalactonate aldolase (EC 4.1.2.55), encoded by WP_086900551.1.
- Methylisocitrate <-> Pyruvate + Succinate in the cytosol. Methylisocitrate lyase (EC 4.1.3.30), encoded by WP_086899342.1.
- D-Ribulose 5-phosphate <-> D-Arabinose 5-phosphate in the cytosol. Arabinose-5-phosphate isomerase (EC 5.3.1.13), encoded by WP_086901380.1.
- N-acetylmuramate 6-phosphate + H2O -> N-Acetyl-D-glucosamine 6-phosphate + D-Lactate in the cytosol. N-acetylmuramate 6-phosphate hydrolase (EC 4.2.1.126), no gene assigned.
- Adenosine + H2O -> Adenine + D-Ribose in the cytosol. Adenosine hydrolase (EC 3.2.2.8), encoded by WP_086898932.1.
- ATP + D-Ribose -> ADP + H+ + Alpha-D-Ribose 5-phosphate in the cytosol. Ribokinase (EC 2.7.1.15), encoded by WP_086900501.1.
- Methanol + Nicotinamide adenine dinucleotide <-> Formaldehyde + H+ + Nicotinamide adenine dinucleotide - reduced in the cytosol. Alcohol dehydrogenase (methanol) (EC 1.1.1.244), encoded by WP_086899254.1.
- D-Glyceraldehyde + H+ + Nicotinamide adenine dinucleotide - reduced <-> Glycerol + Nicotinamide adenine dinucleotide in the cytosol. Alcohol dehydrogenase (glycerol) (EC 1.1.1.72), encoded by WP_086901141.1.
- Glycerol + Nicotinamide adenine dinucleotide -> Dihydroxyacetone + H+ + Nicotinamide adenine dinucleotide - reduced in the cytosol. Glycerol dehydrogenase (EC 1.1.1.6), encoded by WP_086900679.1.
- ATP + Glycerol -> ADP + Glycerol 3-phosphate + H+ in the cytosol. Glycerol kinase (EC 2.7.1.30), encoded by WP_086901495.1.
- Glycerol 3-phosphate + Nicotinamide adenine dinucleotide phosphate <-> Dihydroxyacetone phosphate + H+ + Nicotinamide adenine dinucleotide phosphate - reduced in the cytosol. Glycerol-3-phosphate dehydrogenase (NADP) (EC 1.1.1.94), encoded by WP_086899204.1.
- Dihydroxyacetone phosphate + H2O -> Dihydroxyacetone + Phosphate in the cytosol. Alkaline phosphatase (EC 3.1.3.2), encoded by WP_086901095.1.
- Nicotinamide adenine dinucleotide + Butanol <-> Butanal + H+ + Nicotinamide adenine dinucleotide - reduced in the cytosol. Alcohol dehydrogenase (butanol) (EC 1.1.1, 1.1.1.-), no gene assigned.
- Butanal + H2O + Nicotinamide adenine dinucleotide -> Butyrate (n-C4:0) + 2 H+ + Nicotinamide adenine dinucleotide - reduced in the cytosol. Aldehyde dehydrogenase (butanal, NAD), encoded by WP_086901822.1.
- H2O + Nicotinamide adenine dinucleotide + Phenylacetaldehyde <-> 2 H+ + Nicotinamide adenine dinucleotide - reduced + Phenylacetic acid in the cytosol. Aldehyde dehydrogenase (phenylacetaldehyde, NAD) (EC 1.2.1.5), encoded by WP_086901453.1.
- H2O + Nicotinamide adenine dinucleotide phosphate + Propanal -> 2 H+ + Nicotinamide adenine dinucleotide phosphate - reduced + Propionate (n-C3:0) in the cytosol. Aldehyde dehydrogenase (propanal, NADP), encoded by WP_086899719.1.
- ATP + Coenzyme A + Propionate (n-C3:0) -> ADP + Phosphate + Propanoyl-CoA in the cytosol. Acetate-CoA ligase (ADP-forming) (EC 6.2.1.13), encoded by WP_086899454.1.
- H2O + Oxaloacetate + Propanoyl-CoA -> 2-Methylcitrate + Coenzyme A + H+ in the cytosol. 2-methylcitrate synthase (EC 2.3.3.5), no gene assigned.
- 2-Methylcitrate -> Cis-2-Methylaconitate + H2O in the cytosol. 2-methylcitrate dehydratase (EC 4.2.1.79), no gene assigned.
- Cis-2-Methylaconitate + H2O <-> Methylisocitrate in the cytosol. 2-methylisocitrate dehydratase (EC 4.2.1.99), encoded by WP_086900232.1 or WP_086900904.1.
- Allantoate + 2 H+ + 2 H2O -> CO2 + 2 Ammonium + (-)-Ureidoglycolate in the cytosol. Allantoate amidohydrolase (EC 3.5.3.9), encoded by WP_086900099.1.
- D-Altronate -> 2-Dehydro-3-deoxy-D-gluconate + H2O in the cytosol. Altronate hydrolase (EC 4.2.1.7), encoded by WP_086900056.1.
- 2-Dehydro-3-deoxy-D-gluconate + ATP -> 2-Dehydro-3-deoxy-D-gluconate 6-phosphate + ADP + H+ in the cytosol. 2-dehydro-3-deoxygluconokinase (EC 2.7.1.45), encoded by WP_086900976.1.
- D Arabinose <-> D-Ribulose in the cytosol. L-fucose isomerase (EC 5.3.1.3), encoded by WP_086899557.1.
- H2O + Cyclic diguanosine monophosphate -> H+ + 5-Phosphoguanylyl(3->5)guanosine in the cytosol. 3,5-cyclic-nucleotide phosphodiesterase, encoded by WP_086899802.1 or WP_086899887.1 or WP_086900034.1 or WP_086900832.1 or WP_086901140.1 or WP_086901181.1 or WP_086901819.1.
- Cytidine + H2O -> Cytosine + D-Ribose in the cytosol. Cytidine hydrolase (EC 3.2.2.8), encoded by WP_086898932.1.
- Diacetylchitobiose-6-phosphate + H2O -> N-Acetyl-D-glucosamine + N-Acetyl-D-glucosamine 6-phosphate in the cytosol. Diacetylchitobiose-6-phosphate hydrolase, no gene assigned.
- ATP + Deoxyribose -> 2-Deoxy-D-ribose 5-phosphate + ADP + H+ in the cytosol. Deoxyribokinase (EC 2.7.1.15), encoded by WP_086900501.1.
- 2-Deoxy-D-ribose 5-phosphate -> Acetaldehyde + Glyceraldehyde 3-phosphate in the cytosol. Deoxyribose-phosphate aldolase (EC 4.1.2.4), no gene assigned.
- Acetaldehyde + H2O + Nicotinamide adenine dinucleotide -> Acetate + 2 H+ + Nicotinamide adenine dinucleotide - reduced in the cytosol. Aldehyde dehydrogenase (acetaldehyde, NAD) (EC 1.2.1.5), encoded by WP_086621243.1 or WP_086899719.1 or WP_086900270.1 or WP_086901822.1.
- Acetaldehyde + H2O + Nicotinamide adenine dinucleotide phosphate -> Acetate + 2 H+ + Nicotinamide adenine dinucleotide phosphate - reduced in the cytosol. Aldehyde dehydrogenase (acetaldehyde, NADP) (EC 1.2.1.5), encoded by WP_086899719.1.
- 2-Deoxy-D-ribose 1-phosphate <-> 2-Deoxy-D-ribose 5-phosphate in the cytosol. Phosphopentomutase 2 (deoxyribose) (EC 5.4.2.7), no gene assigned.
- D-tartrate -> H2O + Oxaloacetate in the cytosol. D(-)-tartrate dehydratase (EC 4.2.1.81), no gene assigned.
- H2O + Sucrose 6-phosphate -> D-Fructose + D-Glucose 6-phosphate in the cytosol. Beta-fructofuranosidase (EC 3.2.1.26), no gene assigned.
- ATP + D-Fructose -> ADP + D-Fructose 6-phosphate + H+ in the cytosol. Hexokinase (D-fructose:ATP) (EC 2.7.1.4), encoded by WP_086899661.1.
- D-Glucose 1-phosphate <-> D-Glucose 6-phosphate in the cytosol. Phosphoglucomutase (EC 5.4.2.5), encoded by WP_086899815.1 or WP_086900481.1 or WP_086900975.1.
- D-Glucose 6-phosphate + UDPglucose -> H+ + Alpha,alpha'-Trehalose 6-phosphate + UDP in the cytosol. Alpha,alpha-trehalose-phosphate synthase (UDP-forming) (EC 2.4.1.15), encoded by WP_086901612.1.
- H2O + Alpha,alpha'-Trehalose 6-phosphate -> D-Glucose 6-phosphate + D-Glucose in the cytosol. Trehalose-6-phosphate hydrolase (EC 3.2.1.93), encoded by WP_086901883.1.
- H2O + Alpha,alpha'-Trehalose 6-phosphate -> Phosphate + Trehalose in the cytosol. Trehalose-phosphatase (EC 3.1.3.12), encoded by WP_086898931.1 or WP_086901612.1.
- Trehalose <-> Maltose in the cytosol. Maltose trehalose isomerase (EC 5.4.99.16), encoded by WP_086901884.1.
- Maltose + Maltotriose -> D-Glucose + Maltotetraose in the cytosol. Amylomaltase (maltotriose) (EC 2.4.1.25), encoded by WP_086901028.1.
- Maltose + Maltotetraose -> D-Glucose + Maltopentaose in the cytosol. Amylomaltase (maltotetraose) (EC 2.4.1.25), encoded by WP_086901028.1.
- Maltose + Maltopentaose -> D-Glucose + Maltohexaose in the cytosol. Amylomaltase (maltopentaose) (EC 2.4.1.25), encoded by WP_086901028.1.
- Maltose + Maltohexaose -> D-Glucose + Maltoheptaose in the cytosol. Amylomaltase (maltohexaose) (EC 2.4.1.25), encoded by WP_086901028.1.
- Maltoheptaose -> Maltopentaosyltrehalose in the cytosol. Maltooligosyltrehalose synthase (maltoheptaose), encoded by WP_086901882.1.
- H2O + Maltopentaosyltrehalose -> Maltopentaose + Trehalose in the cytosol. Maltooligosyltrehalose trehalohydrolase (maltopentaosyltrehalose), encoded by WP_086901027.1.
- Maltopentaose -> Maltotriosyltrehalose in the cytosol. Maltooligosyltrehalose synthase (maltopentaose), encoded by WP_086901882.1.
- H2O + Maltotriosyltrehalose -> Maltotriose + Trehalose in the cytosol. Maltooligosyltrehalose trehalohydrolase (maltotriosyltrehalose), encoded by WP_086901027.1.
- H2O + Trehalose -> 2 D-Glucose in the cytosol. Alpha,alpha-trehalase (EC 3.2.1.28), encoded by WP_086899745.1.
- Maltohexaose -> Maltotetraosyltrehalose in the cytosol. Maltooligosyltrehalose synthase (maltohexaose), encoded by WP_086901882.1.
- H2O + Maltotetraosyltrehalose -> Maltotetraose + Trehalose in the cytosol. Maltooligosyltrehalose trehalohydrolase (maltotetraosyltrehalose), encoded by WP_086901027.1.
- Maltotetraose -> Maltosyltrehalose in the cytosol. Maltooligosyltrehalose synthase (maltotetraose), encoded by WP_086901882.1.
- H2O + Maltosyltrehalose -> Maltose + Trehalose in the cytosol. Maltooligosyltrehalose trehalohydrolase (maltosyltrehalose), encoded by WP_086901027.1.
- Formyl-CoA + Oxalate <-> Formate + Oxalyl-CoA in the cytosol. Formyl-CoA Transferase (EC 2.8.3.16), encoded by WP_086899914.1.
- ATP + D-Fructose 1-phosphate -> ADP + D-Fructose 1,6-bisphosphate + H+ in the cytosol. Fructose-1-phosphate kinase (EC 2.7.1.56), encoded by WP_086899580.1.
- Glycerol 2-phosphate + H2O -> Glycerol + Phosphate in the cytosol. Glycerol-2-phosphate phosphatase (EC 3.1.3.19), encoded by WP_086898918.1.
- L-Galactonate + Nicotinamide adenine dinucleotide -> H+ + Nicotinamide adenine dinucleotide - reduced + D-Tagaturonate in the cytosol. L-galactonate oxidoreductase (EC 1.1.1.), encoded by WP_086900057.1.
- D-Altronate + Nicotinamide adenine dinucleotide <-> H+ + Nicotinamide adenine dinucleotide - reduced + D-Tagaturonate in the cytosol. Tagaturonate reductase (EC 1.1.1.58), encoded by WP_086901752.1.
- D-Galactonate -> 2-Dehydro-3-deoxy-D-galactonate + H2O in the cytosol. Galactonate dehydratase (EC 4.2.1.6), encoded by WP_086900551.1 or WP_086900552.1.
- 2-Dehydro-3-deoxy-D-galactonate + ATP -> 2-Dehydro-3-deoxy-D-galactonate 6-phosphate + ADP + H+ in the cytosol. 2-dehydro-3-deoxygalactonokinase (EC 2.7.1.58), encoded by WP_086900550.1.
- Beta D-Galactose -> D-Galactose in the periplasm. Aldose-1-epimerase (EC 5.1.3.3), encoded by WP_086899571.1 or WP_086899993.1.
- D-Glucarate -> 5-Dehydro-4-deoxy-D-glucarate + H2O in the cytosol. Glucarate dehydratase (EC 4.2.1.40), encoded by WP_086901440.1 or WP_086901452.1.
- 5-Dehydro-4-deoxy-D-glucarate -> 2-Hydroxy-3-oxopropanoate + Pyruvate in the cytosol. 5-dehydro-4-deoxyglucarate aldolase (EC 4.1.2.20), no gene assigned.
- Hydroxypyruvate <-> 2-Hydroxy-3-oxopropanoate in the cytosol. Hydroxypyruvate isomerase (EC 5.3.1.22), encoded by WP_086899343.1.
- 2-Hydroxy-3-oxopropanoate + H+ + Nicotinamide adenine dinucleotide - reduced <-> (R)-Glycerate + Nicotinamide adenine dinucleotide in the cytosol. Tartronate semialdehyde reductase (EC 1.1.1.60), encoded by WP_086901485.1 or WP_086901659.1 or WP_086901823.1.
- H+ + Hydroxypyruvate + Nicotinamide adenine dinucleotide - reduced -> (R)-Glycerate + Nicotinamide adenine dinucleotide in the cytosol. Hydroxypyruvate reductase (NADH) (EC 1.1.1.81), encoded by WP_086622640.1 or WP_086898934.1 or WP_086899568.1 or WP_086900119.1 or WP_086900588.1 or WP_086901315.1.
- H+ + Hydroxypyruvate + Nicotinamide adenine dinucleotide phosphate - reduced -> (R)-Glycerate + Nicotinamide adenine dinucleotide phosphate in the cytosol. Hydroxypyruvate reductase (NADPH) (EC 1.1.1.81), encoded by WP_086899568.1 or WP_086901315.1.
- 5-Dehydro-D-gluconate + H+ + Nicotinamide adenine dinucleotide - reduced <-> L-Idonate + Nicotinamide adenine dinucleotide in the cytosol. L-idonate 5-dehydrogenase (EC 1.1.1.366), encoded by WP_086899906.1.
- 5-Dehydro-D-gluconate + H+ + Nicotinamide adenine dinucleotide phosphate - reduced -> L-Idonate + Nicotinamide adenine dinucleotide phosphate in the cytosol. L-indonate 5-dehydrogenase (NADP) (EC 1.1.1.264), encoded by WP_086899906.1.
- H2O + Lactose -> D-Galactose + D-Glucose in the cytosol. B-galactosidase (EC 3.2.1.23), encoded by WP_086900052.1.
- ATP + D-Galactose <-> ADP + Alpha-D-Galactose 1-phosphate + H+ in the cytosol. Galactokinase (EC 2.7.1.6), no gene assigned.
- H2O + Lactose -> D-Galactose + D-Glucose in the periplasm. B-galactosidase (EC 3.2.1.23), encoded by WP_086900052.1.
- H2O + L-Lactaldehyde + Nicotinamide adenine dinucleotide -> 2 H+ + L-Lactate + Nicotinamide adenine dinucleotide - reduced in the cytosol. Lactaldehyde dehydrogenase (EC 1.2.1.22), encoded by WP_086899719.1 or WP_086900270.1 or WP_086901141.1 or WP_086901822.1.
- D-Malate + Nicotinamide adenine dinucleotide -> CO2 + Nicotinamide adenine dinucleotide - reduced + Pyruvate in the cytosol. Malate decarboxylating oxidoreductase (decarboxylating) (EC 1.1.1.83), encoded by WP_086901697.1.
- D-Mannonate + Nicotinamide adenine dinucleotide <-> D-Fructuronate + H+ + Nicotinamide adenine dinucleotide - reduced in the cytosol. Mannonate oxidoreductase (EC 1.1.1.57), encoded by WP_086900809.1 or WP_086900983.1.
- D-Mannonate -> 2-Dehydro-3-deoxy-D-gluconate + H2O in the cytosol. D-mannonate hydrolyase (EC 4.2.1.8), encoded by WP_086900984.1.
- 2-Phosphoglycolate + H2O -> Glycolate + Phosphate in the cytosol. Phosphoglycolate phosphatase (EC 3.1.3.18), encoded by WP_086898946.1 or WP_086900133.1 or WP_086901317.1.
- D-Mannose 1-phosphate <-> D-Mannose 6-phosphate in the cytosol. Phosphomannomutase (EC 5.4.2.8), encoded by WP_086900892.1.
- H2O + D-Mannose 6-phosphate -> D-Mannose + Phosphate in the cytosol. Mannose 6-phosphate phosphatase, encoded by WP_086900505.1.
- ATP + D-Mannose -> ADP + H+ + D-Mannose 6-phosphate in the cytosol. Hexokinase (D-mannose:ATP) (EC 2.7.1.7), no gene assigned.
- H2O + Trehalose -> 2 D-Glucose in the periplasm. Alpha,alpha-trehalase (periplasm) (EC 3.2.1.28), encoded by WP_086899745.1 or WP_086900171.1.
- UDPglucose <-> UDPgalactose in the cytosol. UDPglucose 4-epimerase (EC 5.1.3.2), encoded by WP_086899347.1 or WP_086900967.1 or WP_086901586.1.
- H2O + Uridine -> D-Ribose + Uracil in the cytosol. Uridine hydrolase (EC 3.2.2.3), encoded by WP_086898932.1.
- D-Xylose <-> D-Xylulose in the cytosol. Xylose isomerase (EC 5.3.1.5), no gene assigned.
- ATP + D-Xylulose -> ADP + H+ + D-Xylulose 5-phosphate in the cytosol. Xylulokinase (EC 2.7.1.17), encoded by WP_086900810.1.
- Gamma-glutamyl-gamma-butyraldehyde + H2O + Nicotinamide adenine dinucleotide phosphate <-> Gamma-glutamyl-gamma aminobutyric acid + 2 H+ + Nicotinamide adenine dinucleotide phosphate - reduced in the cytosol. Gamma-glutamyl-gamma aminobutyric acid dehydrogenase (EC 1.2.1.-), encoded by WP_086900270.1.
- Gamma-glutamyl-gamma aminobutyric acid + H2O -> 4-Aminobutanoate + L-Glutamate in the cytosol. Gamma-glutamyl-gamma-aminobutyric acid hydrolase (EC 3.5.1.94), no gene assigned.
- ATP + L-Glutamate + Putrescine -> ADP + Gamma-glutamyl-putrescine + H+ + Phosphate in the cytosol. Gamma glutamyl putrescine synthase (EC 6.3.1.11), encoded by WP_086901358.1.
- Gamma-glutamyl-putrescine + H2O + O2 -> Gamma-glutamyl-gamma-butyraldehyde + Hydrogen peroxide + Ammonium in the cytosol. Gamma glutamyl putrescine oxidase, encoded by WP_086901928.1.

Genes: WP_086901315.1, WP_086899907.1, WP_086901380.1, WP_086899454.1, WP_086898932.1, WP_086899254.1, WP_086901141.1, WP_086901453.1, WP_086621243.1, WP_086899719.1, WP_086900270.1, WP_086901822.1, WP_086901095.1, WP_086900099.1, WP_086900056.1, WP_086901028.1, WP_086899557.1, WP_086899802.1, WP_086899887.1, WP_086900034.1, WP_086900832.1, WP_086901140.1, WP_086901181.1, WP_086901819.1, WP_086900550.1, WP_086900976.1, WP_086900551.1, WP_086900338.1, WP_086900501.1, WP_086899914.1, WP_086899580.1, WP_086898918.1, WP_086899204.1, WP_086900057.1, WP_086900552.1, WP_086899571.1, WP_086899993.1, WP_086901928.1, WP_086901358.1, WP_086901440.1, WP_086901452.1, WP_086900679.1, WP_086901495.1, WP_086899573.1, WP_086899661.1, WP_086899343.1, WP_086622640.1, WP_086898934.1, WP_086899568.1, WP_086900119.1, WP_086900588.1, WP_086899906.1, WP_086900052.1, WP_086901697.1, WP_086900809.1, WP_086900983.1, WP_086899342.1, WP_086900232.1, WP_086900904.1, WP_086900505.1, WP_086900984.1, WP_086901027.1, WP_086901882.1, WP_086901884.1, WP_086898946.1, WP_086900133.1, WP_086901317.1, WP_086899815.1, WP_086900481.1, WP_086900975.1, WP_086900892.1, WP_086901752.1, WP_086901883.1, WP_086898931.1, WP_086901612.1, WP_086899745.1, WP_086900171.1, WP_086901485.1, WP_086901659.1, WP_086901823.1, WP_086899347.1, WP_086900967.1, WP_086901586.1, WP_086900810.1